Ubiquinone and other terpenoid-quinone biosynthesis in Drosophila persimilis
Subsystem of Path2Models BMID000000141359, a genome-scale metabolic model of Drosophila persimilis. It holds 17 reactions and 10 genes.
The model assigns no subsystems; reactions are grouped by the KEGG pathway of their KEGG reaction, so a group may be only a fragment of its pathway. Arrows are two-way because the pipeline did not curate directions.

1. S-adenosyl-L-methionine:3-Polyprenyl-4,5-dihydroxylate 5-O-methyltransferase, EC 2.1.1.114
   S-adenosyl-L-homocysteine + 3-Polyprenyl-4-hydroxy-5-methoxybenzoate <-> S-adenosyl-L-methionine + 3-Polyprenyl-4,5-dihydroxybenzoate  (intracellular)
   Genes: Coq3
   KEGG R08771

2. S-adenosyl-L-methionine:3-hexaprenyl-4,5-dihydroxylate O-methyltransferase, EC 2.1.1.114
   H(+) + S-adenosyl-L-homocysteine + 3-all-trans-hexaprenyl-4-hydroxy-5-methoxybenzoate <-> S-adenosyl-L-methionine + 3-all-trans-hexaprenyl-4,5-dihydroxybenzoate  (intracellular)
   Genes: Coq3
   KEGG R04711

3. R08774, EC 2.1.1.201
   S-adenosyl-L-homocysteine + 2-Polyprenyl-3-methyl-6-methoxy-1,4-benzoquinone <-> S-adenosyl-L-methionine + 2-Polyprenyl-6-methoxy-1,4-benzoquinone  (intracellular)
   Genes: Coq5
   KEGG R08774

4. R08773, EC 1.14.13.-
   H2O + 2-Polyprenyl-6-methoxy-1,4-benzoquinone <-> dioxygen + 2-Polyprenyl-6-methoxyphenol  (intracellular)
   Genes: Coq6
   KEGG R08773

5. 4-Hydroxyphenylpyruvate:oxygen oxidoreductase (hydroxylating,decarboxylating), EC 1.13.11.27
   CO(2) + homogentisate <-> 3-(4-hydroxyphenyl)pyruvate + dioxygen  (intracellular)
   Genes: LOC6601793
   KEGG R02521

6. L-tyrosine:2-oxoglutarate aminotransferase, EC 2.6.1.1, 2.6.1.5, 2.6.1.57, 2.6.1.9
   2-oxoglutarate + L-tyrosine zwitterion <-> 3-(4-hydroxyphenyl)pyruvate + L-glutamate  (intracellular)
   Genes: Tat or Got1 or Got2
   KEGG R00734

7. R04982, EC 1.14.13.-
   H2O + 2-hexaprenyl-6-methoxy-1,4-benzoquinone <-> dioxygen + 2-hexaprenyl-6-methoxyphenol  (intracellular)
   Genes: Coq6
   KEGG R04982

8. R08775, EC 1.14.13.-
   H2O + NADP(+) + 2-Polyprenyl-3-methyl-5-hydroxy-6-methoxy-1,4-benzoquinone <-> H(+) + dioxygen + NADPH + 2-Polyprenyl-3-methyl-6-methoxy-1,4-benzoquinone  (intracellular)
   Genes: Coq7
   KEGG R08775

9. R04984, EC 1.14.13.-
   H(+) + H2O + NADP(+) + 2-Hexaprenyl-3-methyl-5-hydroxy-6-methoxy-1,4-benzoquinone <-> H(+) + dioxygen + NADPH + 2-Hexaprenyl-3-methyl-6-methoxy-1,4-benzoquinone  (intracellular)
   Genes: Coq7
   KEGG R04984

10. R04983, EC 2.1.1.201
   H(+) + S-adenosyl-L-homocysteine + 2-Hexaprenyl-3-methyl-6-methoxy-1,4-benzoquinone <-> S-adenosyl-L-methionine + 2-hexaprenyl-6-methoxy-1,4-benzoquinone  (intracellular)
   Genes: Coq5
   KEGG R04983

11. R08781, EC 2.1.1.114, 2.1.1.64
   S-adenosyl-L-homocysteine + Ubiquinone <-> S-adenosyl-L-methionine + 2-Polyprenyl-3-methyl-5-hydroxy-6-methoxy-1,4-benzoquinone  (intracellular)
   Genes: Coq3
   KEGG R08781

12. S-adenosyl-L-methionine:2-hexaprenyl-3-methyl-5-hydroxy-6-methoxy-1,4-benzoquinone 3-O-methyltransferase, EC 2.1.1.114
   Ubiquinone-6 + S-adenosyl-L-homocysteine <-> S-adenosyl-L-methionine + 2-Hexaprenyl-3-methyl-5-hydroxy-6-methoxy-1,4-benzoquinone  (intracellular)
   Genes: Coq3
   KEGG R02175

13. S-adenosyl-L-methionine:2-nonaprenyl-3-methyl-5-hydroxy-6-methoxy-1,4-benzoquinone 3-O-methyltransferase, EC 2.1.1.64
   H(+) + S-adenosyl-L-homocysteine + Ubiquinone-9 <-> S-adenosyl-L-methionine + 3-demethylubiquinone-9  (intracellular)
   Genes: Coq3
   KEGG R07235

14. peptidyl-glutamate 4-carboxylase (2-methyl-3-phytyl-1,4-naphthoquinone-epoxidizing), EC 4.1.1.90
   H2O + 2,3-epoxyphylloquinone + Gla protein <-> CO(2) + phyllohydroquinone + dioxygen + Gla protein precursor  (intracellular)
   Genes: LOC6600635
   KEGG R05144

15. peptidyl-glutamate 4-carboxylase (menaquinone-epoxidizing), EC 4.1.1.90
   H2O + Gla protein + 2,3-Epoxymenaquinone <-> CO(2) + dioxygen + Menaquinol + Gla protein precursor  (intracellular)
   Genes: LOC6600635
   KEGG R09991

16. menaquinone:oxidized-dithiothreitol oxidoreductase, EC 1.1.4.1
   H2O + (4R,5R)-1,2-dithiane-4,5-diol + Menaquinone <-> L-1,4-dithiothreitol + 2,3-Epoxymenaquinone  (intracellular)
   Genes: Vkor
   KEGG R09992

17. 2-methyl-3-phytyl-1,4-naphthoquinone:oxidized-dithiothreitol oxidoreductase, EC 1.1.4.1
   Phylloquinone + H2O + (4R,5R)-1,2-dithiane-4,5-diol <-> L-1,4-dithiothreitol + 2,3-epoxyphylloquinone  (intracellular)
   Genes: Vkor
   KEGG R03511